Auxin transport

Organism: Dioscorea rotundata
Source: Plant Reactome R-DRO-8868860; GO: auxin transport (GO:0060918)

Inferred computationally, by protein orthology, from the curated rice pathway; names of forms and residue numbers follow that pathway's proteins.

Part of: Hormone signaling, transport, and metabolism
Child pathways:
- Polar auxin transport
- Intracellular auxin transport

Participating genes (sub-pathways included) (13): DRNTG_14899, LOC120249581, LOC120256552, LOC120259114, LOC120259198, LOC120264375, LOC120265462, LOC120268234, LOC120275129, LOC120279163, LOC120279341, LOC120280193, LOC120283080